L-leucine biosynthesis in Agromyces albus

Class: Amino-acid biosynthesis. Proteins placed by automatic annotation (unreviewed entries).

Sub-pathway: L-leucine from 3-methyl-2-oxobutanoate
Step 1 of 4: 2-isopropylmalate synthase (EC 2.3.3.13). Genes: leuA (ESP51_08455, A0A4Q2KZR7)
  3-methyl-2-oxobutanoate + acetyl-CoA + H2O = (2S)-2-isopropylmalate + CoA + H(+) [RHEA:21524]
Step 2 of 4: 3-isopropylmalate dehydratase (EC 4.2.1.33). Genes: leuD (ESP51_18340, A0A4Q2KPJ8), leuC (ESP51_18335, A0A4Q2KUA6)
  (2R,3S)-3-isopropylmalate = (2S)-2-isopropylmalate [RHEA:32287]
Step 3 of 4: 3-isopropylmalate dehydrogenase (EC 1.1.1.85). Genes: leuB (ESP51_12070, A0A4Q2KV12)
  (2R,3S)-3-isopropylmalate + NAD(+) = 4-methyl-2-oxopentanoate + CO2 + NADH [RHEA:32271]
Step 4 of 4: branched-chain-amino-acid transaminase (EC 2.6.1.42). Genes: ESP51_12075 (A0A4Q2KV03)
  L-isoleucine + 2-oxoglutarate = (S)-3-methyl-2-oxopentanoate + L-glutamate [RHEA:24801]
  L-leucine + 2-oxoglutarate = 4-methyl-2-oxopentanoate + L-glutamate [RHEA:18321]
  L-valine + 2-oxoglutarate = 3-methyl-2-oxobutanoate + L-glutamate [RHEA:24813]
